Putrescine degradation in Leptonychotes weddellii

Class: Amine and polyamine degradation. Proteins placed by automatic annotation (unreviewed entries).

Sub-pathway: N-acetylputrescine from putrescine
Step 1 of 1: diamine N-acetyltransferase (EC 2.3.1.57). Genes: SAT1 (A0A2U3YGG6)
  an alkane-alpha,omega-diamine + acetyl-CoA = an N-acetylalkane-alpha,omega-diamine + CoA + H(+) [RHEA:11116]
  spermidine + acetyl-CoA = N(1)-acetylspermidine + CoA + H(+) [RHEA:28150]
  spermine + acetyl-CoA = N(1)-acetylspermine + CoA + H(+) [RHEA:33099]
